# Propanoate metabolism - Mus pahari (shrew mouse)
KEGG pathway mpah00640
Organism: Mus pahari (shrew mouse) (Eukaryotes > Animals > Mammals > Rodents)
Genes are placed on KEGG's reference pathway by orthology. The organism may not use every step.
Class: Metabolism > Carbohydrate metabolism

[Propanoyl-CoA metabolism, propanoyl-CoA => succinyl-CoA (module M00741, complete in this genome)]
1. Propanoyl-CoA => (S)-Methylmalonyl-CoA. ATP + Propanoyl-CoA + HCO3- <=> ADP + Orthophosphate + (S)-Methylmalonyl-CoA (R01859, EC 6.4.1.3). Catalysed by propionyl-CoA carboxylase alpha subunit: Pcca (110325271); propionyl-CoA carboxylase beta subunit: Pccb (110327231).
2. (S)-Methylmalonyl-CoA <=> (R)-Methylmalonyl-CoA. (R)-Methylmalonyl-CoA <=> (S)-Methylmalonyl-CoA (R02765, EC 5.1.99.1). Catalysed by methylmalonyl-CoA/ethylmalonyl-CoA epimerase: Mcee (110333808).
3. (R)-Methylmalonyl-CoA <=> Succinyl-CoA (R00833, EC 5.4.99.2). Catalysed by methylmalonyl-CoA mutase: Mmut (110335559).

[Malonate semialdehyde pathway, propanoyl-CoA => acetyl-CoA (module M00013, partly present)]
1. Propanoyl-CoA <=> Propenoyl-CoA. Electron-transferring flavoprotein + Propanoyl-CoA <=> Reduced electron-transferring flavoprotein + Propenoyl-CoA (R04432, EC 1.3.8.1). Catalysed by butyryl-CoA dehydrogenase: Acads (110312894). Alternatively: Propanoyl-CoA + Oxygen <=> Propenoyl-CoA + Hydrogen peroxide (R12356, EC 1.3.3.6). Catalysed by acyl-CoA oxidase: Acox1 (110331272), Acox3 (110330653).
2. Propenoyl-CoA <=> 3-Hydroxypropionyl-CoA. 3-Hydroxypropionyl-CoA <=> Propenoyl-CoA + H2O (R03045, EC 4.2.1.17). Catalysed by enoyl-CoA hydratase: Echs1 (110325026); enoyl-CoA hydratase / 3-hydroxyacyl-CoA dehydrogenase / 3,2-trans-enoyl-CoA isomerase: Ehhadh (110330110); enoyl-CoA hydratase / long-chain 3-hydroxyacyl-CoA dehydrogenase: Hadha (110324206).
3. 3-Hydroxypropionyl-CoA => 3-Hydroxypropanoate. 3-Hydroxypropanoate + CoA <=> 3-Hydroxypropionyl-CoA + H2O (R03158, EC 3.1.2.4). Catalysed by 3-hydroxyisobutyryl-CoA hydrolase: Hibch (110322173).
4. 3-Hydroxypropanoate <=> 3-Oxopropanoate. Reaction R01608. No gene is listed for this step.
5. 3-Oxopropanoate => Acetyl-CoA. 3-Oxopropanoate + CoA + NAD+ <=> Acetyl-CoA + CO2 + NADH + H+ (R00705, EC 1.2.1.18, 1.2.1.27). Catalysed by malonate-semialdehyde dehydrogenase (acetylating) / methylmalonate-semialdehyde dehydrogenase: Aldh6a1 (110324153). Alternatively: 3-Oxopropanoate + CoA + NADP+ <=> Acetyl-CoA + CO2 + NADPH + H+ (R00706, EC 1.2.1.18). Catalysed by malonate-semialdehyde dehydrogenase (acetylating) / methylmalonate-semialdehyde dehydrogenase: Aldh6a1.

[Further reactions]
Propanoyl-CoA <=> Propionyladenylate. Propionyladenylate + CoA <=> AMP + Propanoyl-CoA (R00926, EC 6.2.1.1, 6.2.1.17). Catalysed by acetyl-CoA synthetase: Acss2 (110317693), Acss1 (110318095); propionyl-CoA synthetase: Acss3 (110326643).
Propionyladenylate <=> Propanoate. ATP + Propanoate <=> Diphosphate + Propionyladenylate (R01354, EC 6.2.1.1, 6.2.1.17). Catalysed by acetyl-CoA synthetase: Acss2, Acss1; propionyl-CoA synthetase: Acss3.
Thiamin diphosphate + 2-Oxobutanoate => 2-(alpha-Hydroxypropyl)thiamine diphosphate. 2-Oxobutanoate + Thiamin diphosphate <=> 2-(alpha-Hydroxypropyl)thiamine diphosphate + CO2 (R10996, EC 1.2.4.4). Catalysed by 2-oxoisovalerate dehydrogenase E1 component subunit alpha: Bckdha (110336437); 2-oxoisovalerate dehydrogenase E1 component subunit beta: Bckdhb (110327310).
2-(alpha-Hydroxypropyl)thiamine diphosphate + Enzyme N6-(lipoyl)lysine <=> Enzyme N6-(S-propyldihydrolipoyl)lysine + Thiamin diphosphate (R10997, EC 1.2.4.4). Catalysed by 2-oxoisovalerate dehydrogenase E1 component subunit alpha: Bckdha; 2-oxoisovalerate dehydrogenase E1 component subunit beta: Bckdhb.
Enzyme N6-(S-propyldihydrolipoyl)lysine => Enzyme N6-(dihydrolipoyl)lysine + Propanoyl-CoA. Propanoyl-CoA + Enzyme N6-(dihydrolipoyl)lysine <=> CoA + Enzyme N6-(S-propyldihydrolipoyl)lysine (R10998, EC 2.3.1.168). Catalysed by 2-oxoisovalerate dehydrogenase E2 component (dihydrolipoyl transacylase): Dbt (110320152).
Enzyme N6-(dihydrolipoyl)lysine => Enzyme N6-(lipoyl)lysine. Enzyme N6-(dihydrolipoyl)lysine + NAD+ <=> Enzyme N6-(lipoyl)lysine + NADH + H+ (R07618, EC 1.8.1.4). Catalysed by dihydrolipoyl dehydrogenase: Dld (110324154).
beta-Alanine <=> 3-Oxopropanoate. beta-Alanine + 2-Oxoglutarate <=> 3-Oxopropanoate + L-Glutamate (R00908, EC 2.6.1.19). Catalysed by 4-aminobutyrate aminotransferase / (S)-3-amino-2-methylpropionate transaminase: Abat (110329563).
Acetyl-CoA => Malonyl-CoA. ATP + Acetyl-CoA + HCO3- <=> ADP + Orthophosphate + Malonyl-CoA (R00742, EC 6.4.1.2). Catalysed by acetyl-CoA carboxylase / biotin carboxylase 2: Acacb (110312771); acetyl-CoA carboxylase / biotin carboxylase 1: Acaca (110331113).
Malonyl-CoA => Acetyl-CoA. Malonyl-CoA <=> Acetyl-CoA + CO2 (R00233, EC 4.1.1.9). Catalysed by malonyl-CoA decarboxylase: Mlycd (110337530).
(S)-Methylmalonyl-CoA => Propanoyl-CoA. (S)-Methylmalonyl-CoA <=> Propanoyl-CoA + CO2 (R00923, EC 4.1.1.-). Catalysed by ethylmalonyl-CoA/methylmalonyl-CoA decarboxylase: Echdc1 (110338255).
(S)-Methylmalonate semialdehyde => Propanoyl-CoA. (S)-Methylmalonate semialdehyde + CoA + NAD+ <=> Propanoyl-CoA + CO2 + NADH + H+ (R00935, EC 1.2.1.27). Catalysed by malonate-semialdehyde dehydrogenase (acetylating) / methylmalonate-semialdehyde dehydrogenase: Aldh6a1.
Succinate <=> Succinyl-CoA. GTP + Succinate + CoA <=> GDP + Orthophosphate + Succinyl-CoA (R00432, EC 6.2.1.4). Catalysed by succinyl-CoA synthetase alpha subunit: Suclg1 (110316308); succinyl-CoA synthetase beta subunit: Suclg2 (110315980), Sucla2 (110325268).
2-Hydroxybutanoic acid <=> 2-Oxobutanoate. 2-Hydroxybutanoic acid + NAD+ <=> 2-Oxobutanoate + NADH + H+ (R01000, EC 1.1.1.27). Catalysed by L-lactate dehydrogenase: 110338443, Ldhb (110315945), 110328267, 110338173, 110326699, 110326856, 110333827.

[Modules complete in this genome]
Propanoyl-CoA metabolism, propanoyl-CoA => succinyl-CoA (M00741)
